Organism: Actinomadura montaniterrae. Proteins placed by automatic annotation (unreviewed entries).

Sub-pathway: (S)-ureidoglycolate from allantoate (aminidohydrolase route)
Step 1 of 1: allantoicase (EC 3.5.3.4). Genes: alc (F9B16_11970, A0A6L3W1A8)
  allantoate + H2O = (S)-ureidoglycolate + urea [RHEA:11016]

Pathway: (S)-allantoin degradation (nitrogen metabolism) in Actinomadura montaniterrae.
